Organism: Rhodococcus equi 103S. Proteins placed by automatic annotation (unreviewed entries).

Sub-pathway: 1,4-dihydroxy-2-naphthoate from chorismate
Step 2 of 7: 2-succinyl-5-enolpyruvyl-6-hydroxy-3-cyclohexene-1-carboxylic-acid synthase (EC 2.2.1.9). Genes: menD (REQ_36990, A0A3S5YAV2)
  isochorismate + 2-oxoglutarate + H(+) = 5-enolpyruvoyl-6-hydroxy-2-succinyl-cyclohex-3-ene-1-carboxylate + CO2 [RHEA:25593]
Step 4 of 7: o-succinylbenzoate synthase (EC 4.2.1.113). Genes: menC (REQ_37030, A0A3S5YB18)
  (1R,6R)-6-hydroxy-2-succinyl-cyclohexa-2,4-diene-1-carboxylate = 2-succinylbenzoate + H2O [RHEA:10196]
Step 6 of 7: 1,4-dihydroxy-2-naphthoyl-CoA synthase (EC 4.1.3.36). Genes: menB (REQ_37050, A0A3S5YAY4)
  2-succinylbenzoyl-CoA + H(+) = 1,4-dihydroxy-2-naphthoyl-CoA + H2O [RHEA:26562]

Pathway: 1,4-dihydroxy-2-naphthoate biosynthesis (quinol/quinone metabolism) in Rhodococcus equi 103S.
